L-threonine biosynthesis in Haematobacter massiliensis

Class: Amino-acid biosynthesis. Proteins placed by automatic annotation (unreviewed entries).

Sub-pathway: L-threonine from L-aspartate
Step 1 of 5: aspartate kinase (EC 2.7.2.4). Genes: CN97_02630 (A0A086XXK1)
  L-aspartate + ATP = 4-phospho-L-aspartate + ADP [RHEA:23776]
Step 2 of 5: aspartate-semialdehyde dehydrogenase (EC 1.2.1.11). Genes: asd (CN97_13430, A0A086Y8E4)
  L-aspartate 4-semialdehyde + phosphate + NADP(+) = 4-phospho-L-aspartate + NADPH + H(+) [RHEA:24284]
Step 5 of 5: threonine synthase (EC 4.2.3.1). Genes: CN97_13970 (A0A086Y8P3)
  O-phospho-L-homoserine + H2O = L-threonine + phosphate [RHEA:10840]

Not placed at a step:
Other members. Genes: CN97_05965 (A0A086YCF8)
